CDP-diacylglycerol biosynthesis in Photinus pyralis

Class: Phospholipid metabolism. Proteins placed by automatic annotation (unreviewed entries).

Sub-pathway: CDP-diacylglycerol from sn-glycerol 3-phosphate
Step 3 of 3: phosphatidate cytidylyltransferase (EC 2.7.7.41). Genes: PPYR_09406 (A0A1Y1KXL5), PPYR_01914 (A0A5N4B5W5)
  a 1,2-diacyl-sn-glycero-3-phosphate + CTP + H(+) = a CDP-1,2-diacyl-sn-glycerol + diphosphate [RHEA:16229]
